EMBL GEMs Stappia indica SBBC 49: Lysine biosynthesis
Organism: Stappia indica SBBC 49
3 reactions and 2 genes.
The model file names no subsystems; reactions are grouped by the subsystem or pathway that their identifiers have in BiGG, VMH, KEGG or MetaCyc, so a group may be only a fragment of its pathway.

1. L-2,3,4,5-tetrahydrodipicolinate N2-acetyltransferase, EC 2.3.1.89
   Acetyl-CoA + H2O + 2,3,4,5-Tetrahydrodipicolinate -> CoA + N-Acetyl-L-2-amino-6-oxopimelate  (cytosol)
   Genes: WP_067219830.1

2. E N-acetyl-L,L-diaminopimelate aminotransferase, EC 2.6.1.-
   L-Glutamate + N-Acetyl-L-2-amino-6-oxopimelate <-> 2-Oxoglutarate + N6-Acetyl-LL-2,6-diaminoheptanedioate  (cytosol)
   Genes: WP_067220940.1

3. N-acetyl-L,L-diaminopimelate deacetylase, EC 3.5.1.47
   H2O + N6-Acetyl-LL-2,6-diaminoheptanedioate <-> LL-2,6-Diaminoheptanedioate + Acetate  (cytosol)